AGORA2 Neofamilia massiliensis DSM 100639: Terpenoid backbone biosynthesis
Organism: Neofamilia massiliensis DSM 100639
13 reactions and 4 genes.
Reactions are grouped by the subsystem they have in other AGORA2 strains.

reaction | equation | compartment | EC | gene rule | PMID
1-deoxy-D-xylulose 5-phosphate synthase | Glyceraldehyde 3-phosphate + proton + Pyruvate → Carbon dioxide + 1-deoxy-D-xylulose 5-phosphate | cytoplasm | 4.1.3.37 | - | -
1-deoxy-D-xylulose reductoisomerase, reversible | 1-deoxy-D-xylulose 5-phosphate + proton + Nicotinamide adenine dinucleotide phosphate - reduced ⇌ 2-C-methyl-D-erythritol 4-phosphate + Nicotinamide adenine dinucleotide phosphate | cytoplasm | 1.1.1.267 | - | -
2-C-methyl-D-erythritol 4-phosphate cytidylyltransferase | 2-C-methyl-D-erythritol 4-phosphate + CTP + proton → 4-(cytidine 5-diphospho)-2-C-methyl-D-erythritol + Diphosphate | cytoplasm | 2.7.7.60 | BN2667_RS02910 | -
4-(cytidine 5-diphospho)-2-C-methyl-D-erythritol kinase | 4-(cytidine 5-diphospho)-2-C-methyl-D-erythritol + ATP → 2-phospho-4-(cytidine 5-diphospho)-2-C-methyl-D-erythritol + ADP + proton | cytoplasm | 2.7.1.148 | BN2667_RS02920 | -
2-C-methyl-D-erythritol 2,4-cyclodiphosphate synthase | 2-phospho-4-(cytidine 5-diphospho)-2-C-methyl-D-erythritol → 2-C-methyl-D-erythritol 2,4-cyclodiphosphate + CMP | cytoplasm | 4.6.1.12 | BN2667_RS02905 | -
2C-methyl-D-erythritol 2,4 cyclodiphosphate dehydratase | 2-C-methyl-D-erythritol 2,4-cyclodiphosphate + Nicotinamide adenine dinucleotide - reduced → 1-hydroxy-2-methyl-2-(E)-butenyl 4-diphosphate + Water + Nicotinamide adenine dinucleotide | cytoplasm | 1.17.7.1 | - | -
4-hydroxy-3-methylbut-2-enyl diphosphate reductase (NADP), reversible | 1-hydroxy-2-methyl-2-(E)-butenyl 4-diphosphate + proton + Nicotinamide adenine dinucleotide phosphate - reduced ⇌ Dimethylallyl diphosphate + Water + Nicotinamide adenine dinucleotide phosphate | cytoplasm | 1.17.1.2 | - | -
geranylgeranyltranstransferase | 2-trans,6-trans,10-trans-geranylgeranyl diphosphate(3-) + Isopentenyl diphosphate → all-trans-Pentaprenyl diphosphate + Diphosphate | cytoplasm | 2.5.1.81 | BN2667_RS03945 | -
trans-pentaprenyltranstransferase | Isopentenyl diphosphate + all-trans-Pentaprenyl diphosphate → all-trans-Hexaprenyl diphosphate + Diphosphate | cytoplasm | 2.5.1.90 | BN2667_RS03945 | -
trans-hexaprenyltranstransferase | all-trans-Hexaprenyl diphosphate + Isopentenyl diphosphate → all-trans-Heptaprenyl diphosphate + Diphosphate | cytoplasm | 2.5.1.30 | BN2667_RS03945 | -
all-trans-Heptaprenyltransferase | all-trans-Heptaprenyl diphosphate + Isopentenyl diphosphate → all-trans-Octaprenyl diphosphate + Diphosphate | cytoplasm | 2.5.1.90 | - | -
di-trans,poly-cis-Decaprenyl-diphosphate:isopentenyl-diphosphate | 7 Isopentenyl diphosphate + trans,trans,cis-Geranylgeranyl diphosphate → 7 Diphosphate + Undecaprenyl diphosphate | cytoplasm | 2.5.1.31 | - | -
prenyl transferase | Farnesyl diphosphate + 4 Isopentenyl diphosphate → all-trans-Heptaprenyl diphosphate + 4 Diphosphate | cytoplasm | 2.5.1.30 | BN2667_RS03945 | -